Phosphatidylethanolamine biosynthesis in Lentinus tigrinus ALCF2SS1-6

Class: Phospholipid metabolism. Proteins placed by automatic annotation (unreviewed entries).

Sub-pathway: phosphatidylethanolamine from CDP-diacylglycerol
Step 2 of 2: phosphatidylserine decarboxylase (EC 4.1.1.65). Genes: PSD2 (L227DRAFT_536908, A0A5C2RM48), PSD1 (L227DRAFT_527561, A0A5C2S8D7)
  a 1,2-diacyl-sn-glycero-3-phospho-L-serine + H(+) = a 1,2-diacyl-sn-glycero-3-phosphoethanolamine + CO2 [RHEA:20828]

Not placed at a step:
Other members. Genes: L227DRAFT_529431 (A0A5C2S3K2)
